Isopentenyl diphosphate biosynthesis via DXP pathway in Sphingomonas oleivorans

Class: Isoprenoid biosynthesis. Proteins placed by automatic annotation (unreviewed entries).

Sub-pathway: isopentenyl diphosphate from 1-deoxy-D-xylulose 5-phosphate
Step 1 of 6: 1-deoxy-D-xylulose-5-phosphate reductoisomerase (EC 1.1.1.267). Genes: dxr (CLG96_09325, A0A2T5FYQ1)
  2-C-methyl-D-erythritol 4-phosphate + NADP(+) = 1-deoxy-D-xylulose 5-phosphate + NADPH + H(+) [RHEA:13717]
Step 3 of 6: 4-(cytidine 5'-diphospho)-2-C-methyl-D-erythritol kinase (EC 2.7.1.148). Genes: ispE (CLG96_14015, A0A2T5FWR7)
  4-CDP-2-C-methyl-D-erythritol + ATP = 4-CDP-2-C-methyl-D-erythritol 2-phosphate + ADP + H(+) [RHEA:18437]
Step 4 of 6: 2-C-methyl-D-erythritol 2,4-cyclodiphosphate synthase (EC 4.6.1.12); 2-C-methyl-D-erythritol 4-phosphate cytidylyltransferase (EC 2.7.7.60). Genes: ispDF (CLG96_14145, A0A2T5FWT2)
  4-CDP-2-C-methyl-D-erythritol 2-phosphate = 2-C-methyl-D-erythritol 2,4-cyclic diphosphate + CMP [RHEA:23864]
  2-C-methyl-D-erythritol 4-phosphate + CTP + H(+) = 4-CDP-2-C-methyl-D-erythritol + diphosphate [RHEA:13429]
Step 5 of 6: (E)-4-hydroxy-3-methylbut-2-enyl-diphosphate synthase (flavodoxin) (EC 1.17.7.3). Genes: ispG (CLG96_05240, A0A2T5G309)
  (2E)-4-hydroxy-3-methylbut-2-enyl diphosphate + oxidized [flavodoxin] + H2O + 2 H(+) = 2-C-methyl-D-erythritol 2,4-cyclic diphosphate + reduced [flavodoxin] [RHEA:43604]
Step 6 of 6: 4-hydroxy-3-methylbut-2-enyl diphosphate reductase (EC 1.17.7.4). Genes: ispH (CLG96_12515, A0A2T5FX06)
  dimethylallyl diphosphate + 2 oxidized [2Fe-2S]-[ferredoxin] + H2O = (2E)-4-hydroxy-3-methylbut-2-enyl diphosphate + 2 reduced [2Fe-2S]-[ferredoxin] + 2 H(+) [RHEA:24825]
  isopentenyl diphosphate + 2 oxidized [2Fe-2S]-[ferredoxin] + H2O = (2E)-4-hydroxy-3-methylbut-2-enyl diphosphate + 2 reduced [2Fe-2S]-[ferredoxin] + 2 H(+) [RHEA:24488]
